MapMan bin: RNA processing > RNA modification > histidine-tRNA maturation > histidine-tRNA guanylyltransferase (ICA)
Species: Miscanthus sinensis
Database: MapMan bin assignment (PLAZA 5.0)
Identifier: 16.5.10.1
Parent bin: RNA processing > RNA modification > histidine-tRNA maturation

Genes assigned to this bin (4):
- Misin05G104300
- Misin11G210800
- Misin16G212500
- Misin17G214800
